MapMan bin: Secondary metabolism > terpenoids > isoprenyl diphosphate biosynthesis > farnesyl diphosphate synthase
Species: Brassica rapa
Database: MapMan bin assignment (PLAZA 5.0)
Identifier: 9.1.3.2
Parent bin: Secondary metabolism > terpenoids > isoprenyl diphosphate biosynthesis

Genes assigned to this bin (2):
- BraA02t08160Z
- BraA06t27352Z
